Flagellar assembly - Streptomyces griseorubiginosus
KEGG pathway sge02040
Organism: Streptomyces griseorubiginosus (Prokaryotes > Bacteria > Actinomycetota > Streptomyces)
Projected from a reference pathway through KEGG orthologs, so not all of it need apply to this organism.
Class: Cellular Processes > Cell motility

## Genes
hrdB (DWG14_02220): RNA polymerase principal sigma factor HrdB [K03086]
hrdA (DWG14_05725): RNA polymerase principal sigma factor HrdA [K03086]
sigD_1 (DWG14_02449): RNA polymerase sigma-D factor [K02405]
